Cellular respiration > tricarboxylic acid cycle > succinate dehydrogenase complex > components > membrane-anchor component SDH3
Phyllostachys edulis, MapMan bin assignment (PLAZA 5.0)

Identifier: 2.3.6.1.3
Parent bin: Cellular respiration > tricarboxylic acid cycle > succinate dehydrogenase complex > components

Genes assigned to this bin (1):
- PH02Gene33458
